A KEGG organism pathway
Organism: Ceratitis capitata (Mediterranean fruit fly) (Eukaryotes > Animals > Insects > Diptera)
Genes are placed on KEGG's reference pathway by orthology. The organism may not use every step.
Only part of this genome's gene assignments is listed here.

Genes:
  Cdk7 (101455026): cyclin-dependent kinase 7 [K02202; EC 2.7.11.22, 2.7.11.23]
  DNApol-epsilon255 (101461033): DNA polymerase epsilon catalytic subunit A [K02324; EC 2.7.7.7]
  DNApol-epsilon58 (101462521): DNA polymerase epsilon subunit 2 [K02325; EC 2.7.7.7]
  Chrac-14 (101455773): DNA polymerase epsilon subunit 3 [K02326; EC 2.7.7.7]
  PolD1 (101461672): DNA polymerase delta catalytic subunit [K02327; EC 2.7.7.7]
  PolD2 (101449273): DNA polymerase delta subunit 2 [K02328]
  101448759: DNA-directed RNA polymerase II subunit RPB1-like [K03006; EC 2.7.7.6]
  RpII215 (101449324): DNA-directed RNA polymerase II subunit RPB1 [K03006; EC 2.7.7.6]
  Rpb10 (101451247): DNA-directed RNA polymerases I, II, and III subunit RPABC5 [K03007]
  Rpb11 (101451394): DNA-directed RNA polymerase II subunit RPB11 [K03008]
  Rpb12 (101457024): DNA-directed RNA polymerases I, II, and III subunit RPABC4 [K03009]
  RpII140 (101458052): DNA-directed RNA polymerase II subunit RPB2 [K03010; EC 2.7.7.6]
  RpII33 (101462146): DNA-directed RNA polymerase II subunit RPB3 [K03011]
  101449803: DNA-directed RNA polymerase II subunit RPB4 [K03012]
  Rpb5 (101458029): DNA-directed RNA polymerases I, II, and III subunit RPABC1 [K03013]
  RpII18 (101452990): DNA-directed RNA polymerases I, II, and III subunit RPABC2 [K03014]
  Rpb7 (101449252): DNA-directed RNA polymerase II subunit RPB7 [K03015]
  Rpb8 (101453121): DNA-directed RNA polymerases I, II, and III subunit RPABC3 [K03016]
  RpII15 (101457527): DNA-directed RNA polymerase II subunit RPB9 [K03017]
  Tfb1 (101452709): transcription initiation factor TFIIH subunit 1 [K03141]
  Ssl1 (101458480): transcription initiation factor TFIIH subunit 2 [K03142]
  Tfb4 (101450418): transcription initiation factor TFIIH subunit 3 [K03143]
  mrn (101458440): transcription initiation factor TFIIH subunit 4 [K03144]
  PolD3 (101456910): DNA polymerase delta subunit 3 [K03504]
  PolE4 (101459937): DNA polymerase epsilon subunit 4 [K03506; EC 2.7.7.7]
  Roc1a (101452937): RING-box protein 1A [K03868; EC 2.3.2.32]
  101454374: RING-box protein 1 [K03868; EC 2.3.2.32]
  PCNA (101462547): proliferating cell nuclear antigen [K04802]
  CycH (101452098): cyclin H [K06634]
  RpA-70 (101457391): replication protein A 70 kDa DNA-binding subunit [K07466]
  Cul4 (101453115): cullin 4 [K10609]
  pic (101458874): DNA damage-binding protein 1 [K10610]
  RPA2 (101461683): replication factor A2 [K10739]
  RPA3 (101458193): replication factor A3 [K10740]
  Gnf1 (101457830): replication factor C subunit 1 [K10754]
  RfC4 (101450170): replication factor C subunit 2 [K10755]
  101462858: replication factor C subunit 4 [K10755]
  RfC3 (101460538): replication factor C subunit 5 [K10756]
  RfC38 (101462485): replication factor C subunit 3 [K10756]
  Xpc (101459699): xeroderma pigmentosum group C-complementing protein [K10838]
  Mat1 (101459811): CDK-activating kinase assembly factor MAT1 [K10842]
  hay (101454389): DNA excision repair protein haywire [K10843; EC 5.6.2.4]
  Xpd (101450149): TFIIH basal transcription factor complex helicase XPD subunit isoform X1 [K10844; EC 5.6.2.3]
  Tfb5 (101449989): TFIIH basal transcription factor complex TTD-A subunit [K10845]
  mus201 (101461678): DNA excision repair protein ERCC-5 [K10846]
  mei-9 (101458560): DNA excision repair protein ERCC-4 [K10848; EC 3.1.-.-]
  Ercc1 (101450399): DNA excision repair protein ERCC-1 [K10849]
  Polr2M (101457617): DNA-directed RNA polymerase II subunit GRINL1A [K21987]

The pathway described above: Nucleotide excision repair - Ceratitis capitata (Mediterranean fruit fly)
KEGG pathway ccat03420
Class: Genetic Information Processing > Replication and repair

Nucleotide excision repair (NER) is a mechanism to recognize and repair bulky DNA damage caused by compounds, environmental carcinogens, and exposure to UV-light. In humans hereditary defects in the NER pathway are linked to at least three diseases: xeroderma pigmentosum (XP), Cockayne syndrome (CS), and trichothiodystrophy (TTD). The repair of damaged DNA involves at least 30 polypeptides within two different sub-pathways of NER known as transcription-coupled repair (TCR-NER) and global genome repair (GGR-NER). TCR refers to the expedited repair of lesions located in the actively transcribed strand of genes by RNA polymerase II (RNAP II). In GGR-NER the first step of damage recognition involves XPC-hHR23B complex together with XPE complex (in prokaryotes, uvrAB complex). The following steps of GGR-NER and TCR-NER are similar.
